# Folate transport and metabolism - Amycolatopsis japonica
KEGG pathway aja04981
Organism: Amycolatopsis japonica (Prokaryotes > Bacteria > Actinomycetota > Amycolatopsis)
Genes are placed on KEGG's reference pathway by orthology. The organism may not use every step.
Class: Organismal Systems > Digestive system

Genes:
* AJAP_03765: 5-formyltetrahydrofolate cyclo-ligase [K01934; EC 6.3.3.2]
* glyA1 (AJAP_09130): Serine hydroxymethyltransferase [K00600; EC 2.1.2.1]
* glyA2 (AJAP_39350): Serine hydroxymethyltransferase [K00600; EC 2.1.2.1]
* metH (AJAP_10110): Methionine synthase [K00548; EC 2.1.1.13]
